Gut microbiome atlas model msp_0930, a genome-scale metabolic model of unclassified Lachnospiraceae (metagenomic species pangenome msp_0930): subsystems with one or two reactions
The model file names no subsystems; reactions are grouped by the subsystem or pathway that their identifiers have in BiGG, VMH, KEGG or MetaCyc, so a group may be only a fragment of its pathway.

(aminomethyl)phosphonate degradation
- H2O + PPi => 2 Phosphate + 2 H+ in the cytosol. Pyrophosphate phosphohydrolase (EC 3.6.1.1), no gene assigned.

Taurine and hypotaurine metabolism
- Phosphate + Acetyl-CoA + H+ <=> CoA + Acetylphosphate in the cytosol. Acetyl-CoA:orthophosphate acetyltransferase (EC 2.3.1.8), no gene assigned.
- ADP + Acetylphosphate => ATP + Acetate + H+ in the cytosol. ATP:acetate phosphotransferase (EC 2.7.2.1, 2.7.2.15), no gene assigned.

superoxide radicals degradation
- 2 O2- => O2 + H2O2 in the cytosol. Superoxide:superoxide oxidoreductase (EC 1.15.1.1), no gene assigned.

glucose and glucose-1-phosphate degradation
- H2O + Glucose-1-phosphate => Phosphate + D-Glucose + H+ in the cytosol. D-Glucose-1-phosphate phosphohydrolase (EC 3.1.3.10), no gene assigned.

Synthesis and degradation of ketone bodies
- HMG-CoA <=> Acetyl-CoA + Acetoacetate in the cytosol. (S)-3-Hydroxy-3-methylglutaryl-CoA acetoacetate-lyase (EC 4.1.3.4), no gene assigned.
- Succinyl-CoA + Acetoacetate <=> Succinate + Acetoacetyl-CoA in the cytosol. Succinyl-CoA:3-oxo-acid CoA-transferase (EC 2.8.3.5), no gene assigned.

superpathway of chorismate metabolism
- H2O + GTP => Formate + H+ + 7,8-Dihydroneopterin 3'-triphosphate in the cytosol. GTP 7,8-8,9-dihydrolase (EC 3.5.4.16), no gene assigned.

S-methyl-5-thio-alpha-D-ribose 1-phosphate degradation II
- MTTL + O-Acetyl-L-homoserine => Acetate + L-Methionine + H+ in the cytosol. O-Acetyl-L-homoserine acetate-lyase (adding methanethiol) (EC 2.5.1.49, 4.2.99.10), no gene assigned.

sorbitol biosynthesis II
- D-Glucose + D-Fructose => Gluconolactone + Sorbitol in the cytosol. D-Glucose:D-fructose oxidoreductase (EC 1.1.99.28), no gene assigned.

Inositol phosphate metabolism
- H2O + Inositol 1-phosphate => Phosphate + H+ + L-Inositol in the cytosol. myo-Inositol 1-phosphate phosphahydrolase (EC 3.1.3.25), no gene assigned.
- H2O + Inositol 4-phosphate => Phosphate + H+ + L-Inositol in the cytosol. myo-Inositol 4-phosphate phosphahydrolase (EC 3.1.3.25), no gene assigned.

Toluene degradation
- H2O + NAD + p-Hydroxybenzaldehyde => NADH + 2 H+ + 4-Hydroxybenzoate in the cytosol. 4-hydroxybenzaldehyde:NAD+ oxidoreductase (EC 1.2.1.28, 1.2.1.64, 1.2.1.67), no gene assigned.

Sphingolipid metabolism
- H2O + Glucocerebroside => D-Glucose + Ceramide in the cytosol. D-Glucosyl-N-acylsphingosine glucohydrolase (EC 3.2.1.45), no gene assigned.

superpathway of (Kdo)2-lipid A biosynthesis
- D-Arabinose5-phosphate <=> D-Ribulose5-phosphate in the cytosol. D-Arabinose-5-phosphate ketol-isomerase (EC 5.3.1.13), no gene assigned.

4-hydroxyphenylacetate degradation
- 4-Hydroxy-2-ketopimelate <=> Pyruvate + 4-Oxobutanoate in the cytosol. 4-hydroxy-2-oxo-heptandioate succinate semialdehyde-lyase (EC 4.1.2.-), no gene assigned.

Tyrosine metabolism
- 2,4-Dihydroxyhept-2-enedioate => Pyruvate + 4-Oxobutanoate in the cytosol. rxn01203 (EC 4.1.2.-), no gene assigned.
- NADH + H+ + 3,4-Dihydroxymandelaldehyde => NAD + 3,4-Dihydroxyphenylethyleneglycol in the cytosol. 3,4-Dihydroxyphenylethyleneglycol:NAD+ oxidoreductase (EC 1.1.1.1), no gene assigned.

L-idonate degradation
- NADH + H+ + 5-Dehydrogluconate => NAD + GLCN in the cytosol. D-Gluconate:NAD+ 5-oxidoreductase (EC 1.1.1.69), no gene assigned.
- NADPH + H+ + 5-Dehydrogluconate => NADP + GLCN in the cytosol. D-Gluconate:NADP+ 5-oxidoreductase (EC 1.1.1.69), no gene assigned.

sedoheptulose bisphosphate bypass
- ATP + Sedoheptulose7-phosphate => ADP + Sedoheptulose 1,7-bisphosphate in the cytosol. ATP:Sedoheptulose 7-phosphate 1-phosphotransferase (EC 2.7.1.11), no gene assigned.

Retinol metabolism
- NADH + H+ + Retinal => NAD + Retinol in the cytosol. Retinol:NAD+ oxidoreductase (EC 1.1.1.105, 1.1.1.1), no gene assigned.

L-lysine biosynthesis I
- Pyruvate + L-Aspartate4-semialdehyde => 2 H2O + H+ + Dihydrodipicolinate in the cytosol. L-Aspartate-4-semialdehyde hydro-lyase (adding pyruvate and (EC 4.2.1.52), no gene assigned.

D-Glutamine and D-glutamate metabolism
- ATP + L-Alanine + UDP-MurNAc => ADP + Phosphate + H+ + UDP-N-acetylmuramoyl-L-alanine in the cytosol. UDP-N-acetylmuramate:L-alanine ligase (ADP-forming) (EC 6.3.2.8), no gene assigned.
- ATP + D-Glutamate + UDP-N-acetylmuramoyl-L-alanine => ADP + Phosphate + H+ + UDP-N-acetylmuramoyl-L-alanyl-D-glutamate in the cytosol. UDP-N-acetylmuramoyl-L-alanine:D-glutamate ligase(ADP-forming) (EC 6.3.2.9), no gene assigned.

Tropane, piperidine and pyridine alkaloid biosynthesis
- NADPH + H+ + Tropinone => NADP + Tropine in the cytosol. pseudotropine:NADP+ 3-oxidoreductase (EC 1.1.1.206, 1.1.1.236), no gene assigned.

methylglyoxal degradation VI
- NADH + H+ + D-Lactaldehyde => NAD + (R)-1,2-Propanediol in the cytosol. (R)-Propane-1,2-diol:NAD+ oxidoreductase (EC 1.1.1.77), no gene assigned.

Lipopolysaccharide biosynthesis
- H2O + Phosphoenolpyruvate + D-Arabinose5-phosphate => Phosphate + H+ + 3-Deoxy-D-manno-octulosonate8-phosphate in the cytosol. 2-Dehydro-3-deoxy-D-octonate-8-phosphate (EC 2.5.1.55, 4.1.2.16), no gene assigned.
- ATP + Lipid A disaccharide => ADP + Lipid IV(A) in the cytosol. ATP:2,3,2',3'-tetrakis(3-hydroxytetradecanoyl)-D-glucosaminyl-beta- (EC 2.7.1.130), no gene assigned.

superpathway of seleno-compound metabolism
- O-Acetyl-L-serine + Selenide <=> Acetate + H+ + Selenocysteine in the cytosol. O3-Acetyl-L-serine acetate-lyase (adding hydrogen sulfide) (EC 2.5.1.47), no gene assigned.

enterobacterial common antigen biosynthesis
- 2-Oxoglutarate + dTDP-4-amino-4,6-dideoxy-D-galactose => L-Glutamate + dTDP-4-oxo-6-deoxy-D-glucose in the cytosol. dTDP-4-amino-4,6-dideoxy-D-galactose:2-oxoglutarate aminotransferase (EC 2.6.1.59, 2.6.1.33), no gene assigned.

Phenylpropanoid biosynthesis
- H2O + beta-D-Glucosyl-2-coumarinate => D-Glucose + 2-Coumarinate in the cytosol. beta-D-Glucosyl-2-coumarinate glucohydrolase (EC 3.2.1.21), no gene assigned.
- S-Adenosyl-L-methionine + 5-Hydroxyferuloyl-CoA <=> S-Adenosyl-homocysteine + H+ + Sinapoyl-CoA in the cytosol. S-adenosyl-L-methionine:caffeoyl-CoA 3-O-methyltransferase (EC 2.1.1.104), no gene assigned.

Styrene degradation
- H2O + 2-Hydroxy-6-oxoocta-2,4,7-trienoate => H+ + Acrylate + Oxopent-4-enoate in the cytosol. 2-Hydroxy-6-oxoocta-2,4,7-trienoate formylhydrolase (EC 3.7.1.9), no gene assigned.
- NH3 + PACT => 2 H2O + H+ + Benzyl cyanide in the cytosol. phenylacetonitrile aminohydrolase (EC 3.5.5.1), no gene assigned.

Aminobenzoate degradation
- 2 H2O + Cyanobenzene <=> NH3 + Benzoate in the cytosol. Nitrile aminohydrolase (EC 3.5.5.1), no gene assigned.

Xylene degradation
- H2O + 2-Hydroxy-5-methyl-cis,cis-muconic semialdehyde => Formate + H+ + 2-Hydroxy-cis-hex-2,4-dienoate in the cytosol. 2-Hydroxy-5-methyl-cis,cis-muconic-semialdehyde formylhydrolase (EC 3.7.1.9), no gene assigned.

Limonene and pinene degradation
- H2O + NAD + Perillaldehyde => NADH + 2 H+ + Perillic acid in the cytosol. Aldehyde:NAD+ oxidoreductase (EC 1.2.1.3), no gene assigned.

Biosynthesis of ansamycins
- ribose-5-phosphate + Aminofructose 6-phosphate => Sedoheptulose7-phosphate + Iminoerythrose 4-phosphate in the cytosol. sedoheptulose-7-phosphate:D-glyceraldehyde-3-phosphate (EC 2.2.1.1), no gene assigned.

Biosynthesis of vancomycin group antibiotics
- FMN + (S)-4-Hydroxymandelate => FMNH2 + 4-Hydroxybenzoylformate in the cytosol. rxn04482, no gene assigned.

Naphthalene degradation
- NADH + H+ + 1-Naphthaldehyde => NAD + 1-Naphthalenemethanol in the cytosol. alcohol:NAD+ oxidoreductase (EC 1.1.1.1), no gene assigned.
- NADH + H+ + 2-Naphthaldehyde => NAD + (2-Naphthyl)methanol in the cytosol. alcohol:NAD+ oxidoreductase (EC 1.1.1.1), no gene assigned.

Metabolism of xenobiotics by cytochrome P450
- NADP + 1,2-Dihydronaphthalene-1,2-diol => NADPH + H+ + 1,2-Naphthalenediol in the cytosol. 1,2-Dihydronaphthalene-1,2-diol dehydrogenase (EC 1.3.1.20), no gene assigned.
- NADH + H+ + Chloral hydrate => H2O + NAD + Trichloroethanol in the cytosol. Trichloroethanol:NAD+ oxidoreductase (EC 1.1.1.1), no gene assigned.

colanic acid building blocks biosynthesis
- GDP-4-dehydro-D-rhamnose <=> GDP-4-keto-6-L-deoxygalactose in the cytosol. rxn04865 (EC 1.1.1.271), no gene assigned.

adenosylcobalamin biosynthesis II (aerobic)
- S-Adenosyl-homocysteine + H+ + Precorrin 2 => S-Adenosyl-L-methionine + Precorrin 1 in the cytosol. S-adenosyl-L-methionine:precorrin-1 C-methyltransferase (EC 2.1.1.107), no gene assigned.
- S-Adenosyl-homocysteine + H+ + Precorrin 1 => S-Adenosyl-L-methionine + UroporphyrinogenIII in the cytosol. S-adenosyl-L-methionine:uroporphyrinogen-III C-methyltransferase (EC 2.1.1.107), no gene assigned.

long-chain fatty acid activation
- ATP + CoA + H+ + Myristic acid => PPi + AMP + Myristoyl-CoA in the cytosol. fatty-acid--CoA ligase (tetradecanoate) (EC 6.2.1.3), no gene assigned.

Fatty Acid Degradation
- NADH + H+ + RCHO => NAD + 1-Alcohol in the cytosol. primary_alcohol:NAD+ oxidoreductase (EC 1.1.1.1, 1.1.1.71), no gene assigned.
- NAD + Reduced rubredoxin <=> NADH + H+ + Oxidized rubredoxin in the cytosol. Rubredoxin:NAD+ oxidoreductase (EC 1.18.1.1, 1.18.1.4), no gene assigned.

N-Glycan biosynthesis
- GDP-mannose + Dolichyl phosphate <=> GDP + Dolichyl phosphate D-mannose in the cytosol. GDPmannose:dolichyl-phosphate O-beta-D-mannosyltransferase (EC 2.4.1.83), no gene assigned.

S-adenosyl-L-methionine cycle I
- S-Ribosylhomocysteine => Homocysteine + 4-5-dihydroxy-2-3-pentanedione in the cytosol. S-(5-deoxy-D-ribos-5-yl)-L-homocysteine homocysteine-lyase (EC 4.4.1.21), no gene assigned.

Ether lipid metabolism
- Acyl-CoA + 1-Alkyl-sn-glycero-3-phosphate => CoA + 2-Acyl-1-alkyl-sn-glycero-3-phosphate in the cytosol. Acetyl-CoA:1-alkyl-sn-glycero-3-phosphate 2-O-acetyltransferase (EC 2.3.1.51), no gene assigned.

Penicillin and cephalosporin biosynthesis
- H2O + Penam => H+ + Penicilloic acid in the cytosol. Penicillin hydrolase (EC 3.5.2.6), no gene assigned.

UREA CYCLE
- 2 ATP + NH3 + H2CO3 => 2 ADP + Phosphate + H+ + Carbamoylphosphate in the cytosol. rxn07456 (EC 6.3.5.5), no gene assigned.

vancomycin resistance I
- H2O + Ala-Ala <=> 2 D-Alanine in the cytosol. D-Ala-D-Ala dipeptidase (EC 3.4.13.22, 3.4.17.14), no gene assigned.

Biosynthesis of unsaturated fatty acids
- NADPH + H+ + 3-Oxostearoyl-CoA => NADP + 3-Hydroxystearoyl-CoA in the cytosol. rxn07573 (EC 1.1.1.-), no gene assigned.

superpathway of fatty acid biosynthesis II (plant)
- NADH + H+ + (2E)-Hexadecenoyl-[acp] => NAD + Palmitoyl-ACP in the cytosol. enoyl-[acyl-carrier-protein] reductase (NADH) (n-C16:0) (EC 1.3.1.9), no gene assigned.
- H2O + Palmitoyl-ACP => H+ + Palmitate + ACP in the cytosol. fatty-acyl-ACP hydrolase (EC 3.1.2.14), no gene assigned.

superpathway of branched chain amino acid biosynthesis
- NADPH + H+ + 2-Aceto-2-hydroxybutanoate => NADP + 2,3-Dihydroxy-3-methylvalerate in the cytosol. ketol-acid reductoisomerase (2-Acetolactate) (EC 1.1.1.86), no gene assigned.

spermine and spermidine degradation I
- Acetyl-CoA + Spermidine => CoA + H+ + N1-Acetylspermidine in the cytosol. Spermidine acetyltransferase (EC 2.3.1.57), no gene assigned.

superpathway of phospholipid biosynthesis I (bacteria)
- Glycerol-3-phosphate + strcoa => CoA + 1-octadecanoyl-sn-glycerol 3-phosphate in the cytosol. stearoyl-glycerol-3-phosphate O-acyltransferase (EC 2.3.1.15), no gene assigned.

1,5-anhydrofructose degradation
- NADPH + H+ + 1,5-Anhydro-D-fructose => NADP + 1,5-Anhydro-D-mannitol in the cytosol. 1,5-anhydro-D-mannitol:NADP+ oxidoreductase (EC 1.1.1.292), no gene assigned.

sulfide oxidation III (persulfide dioxygenase)
- H2O + O2 + S-Sulfanylglutathione => GSH + Sulfite in the cytosol. S-sulfanylglutathione:oxygen oxidoreductase (EC 1.13.11.18), no gene assigned.

ATP biosynthesis
- ADP [cytosol] + Phosphate [cytosol] + 4 H+ [extracellularC] => H2O [cytosol] + ATP [cytosol] + 3 H+ [cytosol]. ATP synthase (four protons for one ATP) (periplasm) (EC 3.6.3.14, 7.1.2.2), no gene assigned.

L-leucine degradation I
- ADP + Phosphate + Isovaleryl-CoA => ATP + CoA + Isovaleric acid in the cytosol. 4-Methyl-2-oxopentanoate:NAD+ oxidoreductase (EC 1.2.1.25), no gene assigned.